L-threonine biosynthesis in Halorientalis persicus

Class: Amino-acid biosynthesis. Proteins placed by automatic annotation (unreviewed entries).

Sub-pathway: L-threonine from L-aspartate
Step 1 of 5: aspartate kinase (EC 2.7.2.4). Genes: SAMN05216388_103230 (A0A1H8V1U3)
  L-aspartate + ATP = 4-phospho-L-aspartate + ADP [RHEA:23776]
Step 4 of 5: homoserine kinase (EC 2.7.1.39). Genes: thrB (SAMN05216388_1001127, A0A1H8CZE0)
  L-homoserine + ATP = O-phospho-L-homoserine + ADP + H(+) [RHEA:13985]

Not placed at a step:
Other members. Genes: SAMN05216388_100396 (A0A1H8GHD3), SAMN05216388_101693 (A0A1H8RKS2)
